# Integrated stress response (ISR) signaling pathway - Pseudomonas sediminis
KEGG pathway psej04156
Organism: Pseudomonas sediminis (Prokaryotes > Bacteria > other Gammaproteobacteria > Pseudomonas)
Derived from the reference map by orthology, which does not show that the pathway is active here.
Class: Cellular Processes > Cell growth and death

Genes
htpG (HNQ25_13965): molecular chaperone HtpG [K04079]
HNQ25_04495: tRNA-Ile [K14230]
HNQ25_06655: tRNA-Met [K14230]
HNQ25_15705: tRNA-Met [K14230]
HNQ25_15710: tRNA-Met [K14230]
HNQ25_15715: tRNA-Met [K14230]
HNQ25_19215: tRNA-Met [K14230]
dnaK (HNQ25_06580): molecular chaperone DnaK [K04043]
groL (HNQ25_06280): chaperonin GroEL [K04077; EC 5.6.1.7]
